Amino acids and related molecules in Pseudomonas balearica DSM 6083 DSM6083 SP1402
Subsystem of EMBL GEMs Pseudomonas balearica DSM 6083 DSM6083 SP1402, a genome-scale metabolic model of Pseudomonas balearica DSM 6083 DSM6083 SP1402. It holds 4 reactions and 2 genes.
The model file names no subsystems; reactions are grouped by the subsystem or pathway that their identifiers have in BiGG, VMH, KEGG or MetaCyc, so a group may be only a fragment of its pathway.

1. Acetylornithine deacetylase (ACODA_1), EC 3.5.1.14, 3.5.1.16
   N2-Acetyl-L-ornithine + H2O => Acetate + L Ornithine  (cytosol)
   Genes: CL52_RS13905 [WP_043221349_1]

2. Ornithine carbamoyltransferase (OCBT_1), EC 2.1.3.3
   Carbamoyl phosphate + L Ornithine <=> L-Citrulline + H+ + Phosphate  (cytosol)

3. Histidinol phosphate transaminase (HSTPTr), EC 2.6.1.9
   L-Glutamate + 3-(Imidazol-4-yl)-2-oxopropyl phosphate => 2-Oxoglutarate + H+ + L-Histidinol phosphate  (cytosol)
   Genes: hisC [WP_043219613_1]

4. 5 deoxyribos 5 ylhomocysteinase (RHCYS), EC 4.4.1.21
   H2O + S-Ribosyl-L-homocysteine => L-Homocysteine + D-Ribose  (cytosol)